Lanosterol biosynthesis in Chloropsis cyanopogon

Class: Terpene metabolism. Proteins placed by automatic annotation (unreviewed entries).

Sub-pathway: lanosterol from farnesyl diphosphate
Step 1 of 3: squalene synthase (EC 2.5.1.21). Genes: Fdft1 (CHLCYA_R05148, A0A852B3E8)
  2 (2E,6E)-farnesyl diphosphate + NADPH + H(+) = squalene + 2 diphosphate + NADP(+) [RHEA:32295]
  2 (2E,6E)-farnesyl diphosphate + NADH + H(+) = squalene + 2 diphosphate + NAD(+) [RHEA:32299]
  presqualene diphosphate + NADH + H(+) = squalene + diphosphate + NAD(+) [RHEA:22228]
  2 (2E,6E)-farnesyl diphosphate = presqualene diphosphate + diphosphate [RHEA:22672]
  presqualene diphosphate + NADPH + H(+) = squalene + diphosphate + NADP(+) [RHEA:22232]
Step 2 of 3: squalene monooxygenase (EC 1.14.14.17). Genes: Sqle (CHLCYA_R06259, A0A852BIT7)
  squalene + reduced [NADPH--hemoprotein reductase] + O2 = (S)-2,3-epoxysqualene + oxidized [NADPH--hemoprotein reductase] + H2O + H(+) [RHEA:25282]
